Organism: Amborella trichopoda
Source: MapMan bin assignment (PLAZA 5.0)

Genes assigned to this bin (1):
- ATR0782G096

MapMan bin: Protein biosynthesis > organelle machinery > mitochondrial ribosome > mitochondrial ribosome-associated proteins > ribosome biogenesis GTPase (SIN2)
Identifier: 17.7.1.3.3
Parent bin: Protein biosynthesis > organelle machinery > mitochondrial ribosome > mitochondrial ribosome-associated proteins
